Organism: Colobus angolensis palliatus. Proteins placed by automatic annotation (unreviewed entries).

Sub-pathway: GDP-L-fucose from GDP-alpha-D-mannose
Step 1 of 2: GDP-mannose 4,6-dehydratase (EC 4.2.1.47). Genes: ENSCANG00000033874.1 (A0A2K5IWK7)
  GDP-alpha-D-mannose = GDP-4-dehydro-alpha-D-rhamnose + H2O [RHEA:23820]
Step 2 of 2: GDP-L-fucose synthase (EC 1.1.1.271). Genes: ENSCANG00000042815.1 (A0A2K5KAZ8)
  GDP-beta-L-fucose + NADP(+) = GDP-4-dehydro-alpha-D-rhamnose + NADPH + H(+) [RHEA:18885]

Pathway: GDP-L-fucose biosynthesis via de novo pathway (nucleotide-sugar biosynthesis) in Colobus angolensis palliatus.
